Organism: Zostera marina
Source: MapMan bin assignment (PLAZA 5.0)

Genes assigned to this bin (2):
- Zosma04g06320
- Zosma04g18630

MapMan bin: Protein biosynthesis > aminoacyl-tRNA synthetase activities > valine-tRNA ligase
Identifier: 17.2.22
Parent bin: Protein biosynthesis > aminoacyl-tRNA synthetase activities
